Organism: Actinoplanes missouriensis 431. Proteins placed by automatic annotation (unreviewed entries).

Sub-pathway: D-glyceraldehyde 3-phosphate and beta-D-fructose 6-phosphate from D-ribose 5-phosphate and D-xylulose 5-phosphate (non-oxidative stage)
Step 2 of 3: transaldolase (EC 2.2.1.2). Genes: tal (AMIS_16190, I0H1F2)
  D-sedoheptulose 7-phosphate + D-glyceraldehyde 3-phosphate = D-erythrose 4-phosphate + beta-D-fructose 6-phosphate [RHEA:17053]

Sub-pathway: D-ribulose 5-phosphate from D-glucose 6-phosphate (oxidative stage)
Step 1 of 3: glucose-6-phosphate dehydrogenase (NADP(+)) (EC 1.1.1.49); glucose-6-phosphate dehydrogenase [NAD(P)(+)] (EC 1.1.1.363). Genes: zwf (AMIS_16180, I0H1F1), zwf (AMIS_32940, I0H677), zwf (AMIS_52150, I0HBP8)
  D-glucose 6-phosphate + NADP(+) = 6-phospho-D-glucono-1,5-lactone + NADPH + H(+) [RHEA:15841]
Step 2 of 3: 6-phosphogluconolactonase (EC 3.1.1.31). Genes: pgl (AMIS_16160, I0H1E9)
  6-phospho-D-glucono-1,5-lactone + H2O = 6-phospho-D-gluconate + H(+) [RHEA:12556]
Step 3 of 3: phosphogluconate dehydrogenase (NADP(+)-dependent, decarboxylating) (EC 1.1.1.44). Genes: AMIS_48170 (I0HAK0)
  6-phospho-D-gluconate + NADP(+) = D-ribulose 5-phosphate + CO2 + NADPH [RHEA:10116]

Pathway: pentose phosphate pathway (carbohydrate degradation) in Actinoplanes missouriensis 431.
